Organism: Chara braunii
Source: MapMan bin assignment (PLAZA 5.0)

Genes assigned to this bin (1):
- GATA

MapMan bin: Protein biosynthesis > aminoacyl-tRNA synthetase activities > glutamyl-tRNA-dependent amidotransferase complex > component GatA
Identifier: 17.2.8.1
Parent bin: Protein biosynthesis > aminoacyl-tRNA synthetase activities > glutamyl-tRNA-dependent amidotransferase complex
